C5-Branched dibasic acid metabolism - Burkholderia cenocepacia H111
KEGG pathway bceo00660
Organism: Burkholderia cenocepacia H111 (Prokaryotes > Bacteria > Betaproteobacteria > Burkholderia)
Genes are placed on KEGG's reference pathway by orthology. The organism may not use every step.
Class: Metabolism > Carbohydrate metabolism

## Isoleucine biosynthesis, pyruvate => 2-oxobutanoate (module M00535, partly present)
1) Pyruvate => (R)-2-Methylmalate. Reaction R07399. No gene is listed for this step.
2) (R)-2-Methylmalate <=> 2-Methylmaleate. (R)-2-Methylmalate <=> 2-Methylmaleate + H2O (R03896, EC 4.2.1.35). Catalysed by 3-isopropylmalate/(R)-2-methylmalate dehydratase large subunit: leuC1 (I35_4904); 3-isopropylmalate/(R)-2-methylmalate dehydratase small subunit: leuD (I35_4906).
3) 2-Methylmaleate <=> D-erythro-3-Methylmalate. 2-Methylmaleate + H2O <=> D-erythro-3-Methylmalate (R03898, EC 4.2.1.35). Catalysed by 3-isopropylmalate/(R)-2-methylmalate dehydratase large subunit: leuC1; 3-isopropylmalate/(R)-2-methylmalate dehydratase small subunit: leuD.
4) D-erythro-3-Methylmalate <=> 2-Oxobutanoate. 2-Oxobutanoate + CO2 + NADH + H+ <=> D-erythro-3-Methylmalate + NAD+ (R00994, EC 1.1.1.85). Catalysed by 3-isopropylmalate dehydrogenase: leuB (I35_4907).

## Further reactions
  Pyruvate => Parapyruvate. Parapyruvate <=> 2 Pyruvate (R00008, EC 4.1.3.17). Catalysed by 4-hydroxy-4-methyl-2-oxoglutarate aldolase: I35_7832.
  Pyruvate => (S)-2-Acetolactate. (S)-2-Acetolactate + CO2 <=> 2 Pyruvate (R00226, EC 2.2.1.6). Catalysed by acetolactate synthase I/II/III large subunit: I35_4715, ilvG (I35_0070), ilvI (I35_2284), I35_5724; acetolactate synthase I/III small subunit: ilvH (I35_2283).
  Itaconate <=> Itaconyl-CoA. ATP + Itaconate + CoA <=> ADP + Orthophosphate + Itaconyl-CoA (R02404, EC 6.2.1.5). Catalysed by succinyl-CoA synthetase alpha subunit: sucD (I35_2713); succinyl-CoA synthetase beta subunit: sucC (I35_2714).
  Itaconyl-CoA <=> Itaconate. Succinyl-CoA + Itaconate <=> Succinate + Itaconyl-CoA (R02407, EC 2.8.3.-). Catalysed by itaconate CoA-transferase: I35_7020.
  (S)-2-Methylmalate <=> (3S)-Citramalyl-CoA. Succinyl-CoA + (S)-2-Methylmalate <=> Succinate + (3S)-Citramalyl-CoA (R03154, EC 2.8.3.22). Catalysed by itaconate CoA-transferase: I35_7020.
